# Polycomb repressive complex - Hetaerina americana (American ruby spot damselfly)
KEGG pathway hamr03083
Organism: Hetaerina americana (American ruby spot damselfly) (Eukaryotes > Animals > Insects > other Insecta)
Projected from a reference pathway through KEGG orthologs, so not all of it need apply to this organism.
Class: Genetic Information Processing > Chromosome

Genes:
- E(z) (139693855): (RefSeq) histone-lysine N-methyltransferase E(z) [K11430; EC 2.1.1.356]
- 139698364: polycomb protein eed-like isoform X1 [K11462]
- Su(z)12 (139688602): (RefSeq) polycomb protein suz12-B isoform X1 [K11463]
- Caf1-55 (139693608): (RefSeq) chromatin assembly factor 1 p55 subunit [K10752]
- Pcl (139693502): (RefSeq) polycomb protein Pcl [K11485]
- jing (139698036): (RefSeq) zinc finger protein AEBP2 [K17452]
- caly (139687018): (RefSeq) ubiquitin carboxyl-terminal hydrolase calypso isoform X1 [K08588; EC 3.4.19.12]
- sxc (139692343): (RefSeq) UDP-N-acetylglucosamine--peptide N-acetylglucosaminyltransferase 110 kDa subunit isoform X1 [K09667; EC 2.4.1.255]
- 139686107: host cell factor 1-like isoform X1 [K14966]
- 139688334: transcriptional repressor protein YY1-like [K09201]
- FoxK (139690296): (RefSeq) forkhead box protein K1 [K09404]
- Sce (139690880): (RefSeq) E3 ubiquitin-protein ligase RING1 [K10695; EC 2.3.2.27]
- Scm (139690909): (RefSeq) polycomb protein Scm [K11461]
- 139700165: MBT domain-containing protein 1-like isoform X1 [K26269]
- aurB (139698828): (RefSeq) aurora kinase [K11479; EC 2.7.11.1]
